Organism: Candidatus Providencia siddallii. Proteins placed by automatic annotation (unreviewed entries).

Sub-pathway: dimethylallyl diphosphate from (2E)-4-hydroxy-3-methylbutenyl diphosphate
Step 1 of 1: 4-hydroxy-3-methylbut-2-enyl diphosphate reductase (EC 1.17.7.4). Genes: ispH (SOFFGTOCOR_0040, A0A0M6W7V9)
  dimethylallyl diphosphate + 2 oxidized [2Fe-2S]-[ferredoxin] + H2O = (2E)-4-hydroxy-3-methylbut-2-enyl diphosphate + 2 reduced [2Fe-2S]-[ferredoxin] + 2 H(+) [RHEA:24825]
  isopentenyl diphosphate + 2 oxidized [2Fe-2S]-[ferredoxin] + H2O = (2E)-4-hydroxy-3-methylbut-2-enyl diphosphate + 2 reduced [2Fe-2S]-[ferredoxin] + 2 H(+) [RHEA:24488]

Pathway: dimethylallyl diphosphate biosynthesis (isoprenoid biosynthesis) in Candidatus Providencia siddallii.
